Vesicle trafficking > post-Golgi trafficking > vesicle tethering > RAB5-RAB7-dependent pathway > small GTPase (RAB5)
Magnolia biondii, MapMan bin assignment (PLAZA 5.0)

Identifier: 22.3.4.5.1
Parent bin: Vesicle trafficking > post-Golgi trafficking > vesicle tethering > RAB5-RAB7-dependent pathway

Genes assigned to this bin (3):
- MBI06_g46881_MAGBIO
- MBI08_g22599_MAGBIO
- MBI18_g10195_MAGBIO
